Organism: Kineobactrum salinum. Proteins placed by automatic annotation (unreviewed entries).

Sub-pathway: sulfite from sulfate
Step 1 of 3: sulfate adenylyltransferase (EC 2.7.7.4). Genes: sat (G3T16_15915, A0A6C0U6T7)
  sulfate + ATP + H(+) = adenosine 5'-phosphosulfate + diphosphate [RHEA:18133]

Pathway: hydrogen sulfide biosynthesis (sulfur metabolism) in Kineobactrum salinum.
